Wybutosine-tRNA(Phe) biosynthesis in Epicoccum nigrum

Class: tRNA modification. Proteins placed by automatic annotation (unreviewed entries).

Member: tRNA 4-demethylwyosine synthase (AdoMet-dependent) (EC 4.1.3.44). Genes: B5807_11215 (A0A1Y2LKM7)
  N(1)-methylguanosine(37) in tRNA(Phe) + pyruvate + S-adenosyl-L-methionine = 4-demethylwyosine(37) in tRNA(Phe) + 5'-deoxyadenosine + L-methionine + CO2 + H2O [RHEA:36347]
Member: tRNA(Phe) {7-[3-amino-3-(methoxycarbonyl)propyl]wyosine(37)-N}-methoxycarbonyltransferase (EC 2.3.1.231); tRNA(Phe) [7-(3-amino-3-carboxypropyl)wyosine(37)-O]-methyltransferase (EC 2.1.1.290). Genes: B5807_09342 (A0A1Y2LNG0)
  7-[(3S)-(3-amino-3-methoxycarbonyl)propyl]wyosine(37) in tRNA(Phe) + S-adenosyl-L-methionine + CO2 = wybutosine(37) in tRNA(Phe) + S-adenosyl-L-homocysteine + 2 H(+) [RHEA:37119]
  7-[(3S)-3-amino-3-carboxypropyl]wyosine(37) in tRNA(Phe) + S-adenosyl-L-methionine = 7-[(3S)-(3-amino-3-methoxycarbonyl)propyl]wyosine(37) in tRNA(Phe) + S-adenosyl-L-homocysteine [RHEA:36903]
